# Protein biosynthesis > ribosome biogenesis > small ribosomal subunit (SSU) > SSU processome > pre-40S ribosomal subunit nuclear assembly > UtpB module > assembly factor (UTP12)

Organism: Quercus lobata
Source: MapMan bin assignment (PLAZA 5.0)

Genes assigned to this bin (1):
- QL07p042170

Identifier: 17.1.3.2.1.3.3
Parent bin: Protein biosynthesis > ribosome biogenesis > small ribosomal subunit (SSU) > SSU processome > pre-40S ribosomal subunit nuclear assembly > UtpB module
